Pathway: Tyrosine metabolism - Leucobacter tenebrionis
KEGG pathway ltn00350
Organism: Leucobacter tenebrionis (Prokaryotes > Bacteria > Actinomycetota > Leucobacter)
Projected from a reference pathway through KEGG orthologs, so not all of it need apply to this organism.
Class: Metabolism > Amino acid metabolism

Reactions
  L-Tyrosine <=> 3-(4-Hydroxyphenyl)pyruvate. L-Tyrosine + 2-Oxoglutarate <=> 3-(4-Hydroxyphenyl)pyruvate + L-Glutamate (R00734, EC 2.6.1.1, 2.6.1.9). Catalysed by aspartate aminotransferase: KVY00_10925; histidinol-phosphate aminotransferase: KVY00_03670, KVY00_09175, hisC (KVY00_10020).
  2-Hydroxy-5-carboxymethylmuconate semialdehyde <=> 5-Carboxymethyl-2-hydroxymuconate. 2-Hydroxy-5-carboxymethylmuconate semialdehyde + NAD+ + H2O <=> 5-Carboxymethyl-2-hydroxymuconate + NADH + H+ (R04418, EC 1.2.1.60). Catalysed by 5-carboxymethyl-2-hydroxymuconic-semialdehyde dehydrogenase: hpaE (KVY00_13930).
  Tyramine => 4-Hydroxyphenylacetaldehyde. Tyramine + H2O + Oxygen <=> 4-Hydroxyphenylacetaldehyde + Ammonia + Hydrogen peroxide (R02382, EC 1.4.3.21, 1.4.3.4, 1.4.3.-). Catalysed by monoamine oxidase: KVY00_04300; primary-amine oxidase: KVY00_14170; tyramine oxidase subunit B: KVY00_10820, KVY00_13985.
  4-Hydroxyphenylacetate => 3,4-Dihydroxyphenylacetate. 4-Hydroxyphenylacetate + Oxygen + NADH + H+ <=> 3,4-Dihydroxyphenylacetate + NAD+ + H2O (R02698, EC 1.14.14.9). Catalysed by flavin reductase (NADH): KVY00_14100.
  2-Hydroxyhepta-2,4-dienedioate => 2,4-Dihydroxyhept-2-enedioate. 2-Hydroxyhepta-2,4-dienedioate + H2O <=> 2,4-Dihydroxyhept-2-enedioate (R06897, EC 4.2.1.-). Catalysed by 2-oxo-hept-3-ene-1,7-dioate hydratase: KVY00_13950.
  2,4-Dihydroxyhept-2-enedioate => Succinate semialdehyde. Succinate semialdehyde + Pyruvate <=> 2,4-Dihydroxyhept-2-enedioate (R01647, EC 4.1.2.52). Catalysed by 4-hydroxy-2-oxoheptanedioate aldolase: KVY00_09000, KVY00_13945.
  Succinate semialdehyde => Succinate. Succinate semialdehyde + NAD+ + H2O <=> Succinate + NADH + H+ (R00713, EC 1.2.1.16). Catalysed by succinate-semialdehyde dehydrogenase / glutarate-semialdehyde dehydrogenase: KVY00_02295, KVY00_08850, KVY00_10850, KVY00_14370.
  Succinate semialdehyde => Succinate. Succinate semialdehyde + NADP+ + H2O <=> Succinate + NADPH + H+ (R00714, EC 1.2.1.16, 1.2.1.79). Catalysed by succinate-semialdehyde dehydrogenase / glutarate-semialdehyde dehydrogenase: KVY00_02295, KVY00_08850, KVY00_10850, KVY00_14370.
  2-Oxohept-3-enedioate => 2,4-Dihydroxyhept-2-enedioate. 2-Oxohept-3-enedioate + H2O <=> 2,4-Dihydroxyhept-2-enedioate (R04132, EC 4.2.1.-). Catalysed by 2-oxo-hept-3-ene-1,7-dioate hydratase: KVY00_13950.
  Dopamine => 3,4-Dihydroxyphenylacetaldehyde. Dopamine + H2O + Oxygen <=> 3,4-Dihydroxyphenylacetaldehyde + Ammonia + Hydrogen peroxide (R04300, EC 1.4.3.21, 1.4.3.4, 1.4.3.-). Catalysed by monoamine oxidase: KVY00_04300; primary-amine oxidase: KVY00_14170; tyramine oxidase subunit B: KVY00_10820, KVY00_13985.
  3-Methoxytyramine => 3-Methoxy-4-hydroxyphenylacetaldehyde. 3-Methoxytyramine + H2O + Oxygen <=> 3-Methoxy-4-hydroxyphenylacetaldehyde + Hydrogen peroxide + Ammonia (R04890, EC 1.4.3.4). Catalysed by monoamine oxidase: KVY00_04300.
  L-Noradrenaline => 3,4-Dihydroxymandelaldehyde. L-Noradrenaline + H2O + Oxygen <=> 3,4-Dihydroxymandelaldehyde + Ammonia + Hydrogen peroxide (R02532, EC 1.4.3.4). Catalysed by monoamine oxidase: KVY00_04300.
  L-Normetanephrine => 3-Methoxy-4-hydroxyphenylglycolaldehyde. L-Normetanephrine + H2O + Oxygen <=> 3-Methoxy-4-hydroxyphenylglycolaldehyde + Ammonia + Hydrogen peroxide (R04893, EC 1.4.3.4). Catalysed by monoamine oxidase: KVY00_04300.
  L-Adrenaline => 3,4-Dihydroxymandelaldehyde. L-Adrenaline + H2O + Oxygen <=> 3,4-Dihydroxymandelaldehyde + Methylamine + Hydrogen peroxide (R02919, EC 1.4.3.4). Catalysed by monoamine oxidase: KVY00_04300.
  L-Metanephrine => 3-Methoxy-4-hydroxyphenylglycolaldehyde. L-Metanephrine + H2O + Oxygen <=> 3-Methoxy-4-hydroxyphenylglycolaldehyde + Hydrogen peroxide + Methylamine (R04894, EC 1.4.3.4). Catalysed by monoamine oxidase: KVY00_04300.
  3-Hydroxyphenylacetate => 3,4-Dihydroxyphenylacetate. 3-Hydroxyphenylacetate + Oxygen + NADH + H+ <=> 3,4-Dihydroxyphenylacetate + NAD+ + H2O (R03299, EC 1.14.14.9). Catalysed by flavin reductase (NADH): KVY00_14100.
  3,4-Dihydroxyphenylethyleneglycol <=> 3,4-Dihydroxymandelaldehyde. 3,4-Dihydroxyphenylethyleneglycol + NAD+ <=> 3,4-Dihydroxymandelaldehyde + NADH + H+ (R04880, EC 1.1.1.1). Catalysed by S-(hydroxymethyl)glutathione dehydrogenase / alcohol dehydrogenase: KVY00_11535, KVY00_12250; alcohol dehydrogenase, propanol-preferring: KVY00_10405.
